L-alanine degradation via dehydrogenase pathway in Amnibacterium setariae

Class: Amino-acid degradation. Proteins placed by automatic annotation (unreviewed entries).

Sub-pathway: NH(3) and pyruvate from L-alanine
Step 1 of 1: alanine dehydrogenase (EC 1.4.1.1). Genes: ald (D1781_04150, A0A3A1UBC2)
  L-alanine + NAD(+) + H2O = pyruvate + NH4(+) + NADH + H(+) [RHEA:18405]
